# Nitrogen metabolism - Actinobacillus lignieresii
KEGG pathway alig00910
Organism: Actinobacillus lignieresii (Prokaryotes > Bacteria > other Gammaproteobacteria > Actinobacillus)
The steps and any description are KEGG's general ones. This genome's genes are matched to them by orthology.
Class: Metabolism > Energy metabolism

The biological process of the nitrogen cycle is a complex interplay among different microorganisms catalyzing different reactions, where nitrogen is found in various oxidation states ranging from +5 in nitrate to -3 in ammonia. The core nitrogen cycle involves four reduction pathways and two oxidation pathways. Nitrogen fixation is the process of reducing atmospheric molecular nitrogen to ammonia, a biologically useful reduced form incorporated into amino acids and other vital compounds. The ability of fixing atmospheric nitrogen by the nitrogenase enzyme complex is present in restricted prokaryotes (diazotrophs). The other reduction pathways are assimilatory nitrate reduction and dissimilatory nitrate reduction both for conversion to ammonia, and denitrification. Denitrification is a respiration in which nitrate or nitrite is reduced as a terminal electron acceptor under low oxygen or anoxic conditions, producing gaseous nitrogen compounds (N2, NO and N2O) to the atmosphere. The two oxidation pathways are nitrification and anaerobic ammonium oxidation (anammox). Nitrification is the oxidation of ammonia (NH3) with oxygen into nitrite followed by the oxidation of nitrite into nitrate. The first step is performed by ammonia-oxidizing microorganisms (e.g., Nitrosomonas and Nitrosococcus) and the second step by nitrite-oxidizing microorganisms (e.g., Nitrobacter). Anammox is a biochemical process of oxidizing ammonium (NH4+) into dinitrogen gas (N2) using nitrite as an electron acceptor. It occurs in the anammoxosome, a membrane bound compartment inside the cytoplasm, of anammox bacteria (e.g., Planctomycetes).

Denitrification, nitrate => nitrogen (module M00529, partly present)
(1) Nitrate <=> Nitrite. Nitrite + Acceptor + H2O <=> Nitrate + Reduced acceptor (R00798, EC 1.7.99.-). Catalysed by nitrate reductase (cytochrome): napA (NCTC10568_01829); nitrate reductase (cytochrome), electron transfer subunit: napB (NCTC10568_01826).
- Alternative to step 1: Nitrate => Nitrite. 2 Ferrocytochrome + Nitrate <=> 2 Ferricytochrome + Nitrite + H2O (R03071, EC 1.9.6.1). Catalysed by nitrate reductase (cytochrome): napA.
(2) Nitrite => Nitric oxide. Nitric oxide + H2O + Ferricytochrome c <=> Nitrite + Ferrocytochrome c + H+ (R00783, EC 1.7.2.1). Catalysed by nitrite reductase (NO-forming): sufI2 (NCTC10568_02435). Alternatively: Nitric oxide + H2O + Oxidized azurin <=> Nitrite + Reduced azurin + H+ (R00785, EC 1.7.2.1). Catalysed by nitrite reductase (NO-forming): sufI2.
(3) Nitric oxide => Nitrous oxide. Reaction R00294. No gene is listed for this step.
(4) Nitrous oxide => Nitrogen. Reaction R02804. No gene is listed for this step.

Further reactions
- Nitrite => Ammonia. Ammonia + 2 H2O + 6 Ferricytochrome c <=> Nitrite + 6 Ferrocytochrome c + 6 H+ (R05712, EC 1.7.2.2). Catalysed by nitrite reductase (cytochrome c-552): nrfA (NCTC10568_00118).
- Carbamoyl phosphate => Carbamate. ATP + Carbamate <=> ADP + Carbamoyl phosphate (R01395, EC 2.7.2.2). Catalysed by carbamate kinase: arcC (NCTC10568_01632).
- Ammonia => L-Glutamine. ATP + L-Glutamate + Ammonia <=> ADP + Orthophosphate + L-Glutamine (R00253, EC 6.3.1.2). Catalysed by glutamine synthetase: glnA (NCTC10568_02336).
- L-Glutamate <=> Ammonia. L-Glutamate + NADP+ + H2O <=> 2-Oxoglutarate + Ammonia + NADPH + H+ (R00248, EC 1.4.1.4). Catalysed by glutamate dehydrogenase (NADP+): gdhA (NCTC10568_01092).
- CO2 => HCO3-. HCO3- + H+ <=> CO2 + H2O (R10092, EC 4.2.1.1). Catalysed by carbonic anhydrase: can (NCTC10568_00708).
- Hydroxylamine => Ammonia. Ammonia + NAD+ + H2O <=> Hydroxylamine + NADH + H+ (R00143, EC 1.7.99.1). Catalysed by hydroxylamine reductase: hcp (NCTC10568_01901).
